# Protein translocation > nucleus > nucleocytoplasmic transport > cargo receptor activities > import karyopherin (IMPA)

Organism: Physcomitrium patens
Source: MapMan bin assignment (PLAZA 5.0)

Genes assigned to this bin (7):
LOC112283446 LOC112279166 LOC112278848 LOC112274343 LOC112282827 LOC112295251 LOC112291326

Identifier: 23.5.1.2.1
Parent bin: Protein translocation > nucleus > nucleocytoplasmic transport > cargo receptor activities
